Pathway: Taurine and hypotaurine metabolism - Pseudomonas vesperimontis
KEGG pathway pvq00430
Organism: Pseudomonas vesperimontis (Prokaryotes > Bacteria > other Gammaproteobacteria > Pseudomonas)
Projected from a reference pathway through KEGG orthologs, so not all of it need apply to this organism.
Only part of this genome's gene assignments is listed here.
Class: Metabolism > Metabolism of other amino acids

Reactions
- Acetyl-CoA <=> Acetyl phosphate. Acetyl-CoA + Orthophosphate <=> CoA + Acetyl phosphate (R00230, EC 2.3.1.8). Catalysed by phosphate acetyltransferase: pta (WOB24_14060).
